Organism: Eutrema salsugineum
Source: PlantRegMap
Method: promoter scan with the factor's binding motif, no further support

Genes with the motif in their promoter (975):
Thhalv10000054m.g, Thhalv10000075m.g, Thhalv10000080m.g, Thhalv10000083m.g, Thhalv10000086m.g, Thhalv10000114m.g, Thhalv10000120m.g, Thhalv10000220m.g, Thhalv10000263m.g, Thhalv10000288m.g, Thhalv10000370m.g, Thhalv10000431m.g, Thhalv10000440m.g, Thhalv10000450m.g, Thhalv10000454m.g, Thhalv10000456m.g, Thhalv10000457m.g, Thhalv10000460m.g, Thhalv10000482m.g, Thhalv10000505m.g, Thhalv10000515m.g, Thhalv10000557m.g, Thhalv10000558m.g, Thhalv10000636m.g, Thhalv10000666m.g,
Thhalv10000673m.g, Thhalv10000678m.g, Thhalv10000691m.g, Thhalv10000705m.g, Thhalv10000730m.g, Thhalv10000791m.g, Thhalv10000843m.g, Thhalv10000868m.g, Thhalv10000870m.g, Thhalv10000918m.g, Thhalv10001012m.g, Thhalv10001078m.g, Thhalv10001090m.g, Thhalv10001101m.g, Thhalv10001109m.g, Thhalv10001115m.g, Thhalv10001142m.g, Thhalv10001183m.g, Thhalv10001188m.g, Thhalv10001286m.g, Thhalv10001357m.g, Thhalv10001366m.g, Thhalv10001413m.g, Thhalv10001430m.g, Thhalv10001452m.g,
Thhalv10001467m.g, Thhalv10001468m.g, Thhalv10001514m.g, Thhalv10001518m.g, Thhalv10001542m.g, Thhalv10001552m.g, Thhalv10001560m.g, Thhalv10001583m.g, Thhalv10001586m.g, Thhalv10001610m.g, Thhalv10001621m.g, Thhalv10001640m.g, Thhalv10001649m.g, Thhalv10001656m.g, Thhalv10001707m.g, Thhalv10001745m.g, Thhalv10001751m.g, Thhalv10001752m.g, Thhalv10001757m.g, Thhalv10001770m.g, Thhalv10001773m.g, Thhalv10001790m.g, Thhalv10001865m.g, Thhalv10001880m.g, Thhalv10001896m.g,
Thhalv10001956m.g, Thhalv10001970m.g, Thhalv10001979m.g, Thhalv10002001m.g, Thhalv10002009m.g, Thhalv10002034m.g, Thhalv10002096m.g, Thhalv10002097m.g, Thhalv10002116m.g, Thhalv10002189m.g, Thhalv10002193m.g, Thhalv10002232m.g, Thhalv10002233m.g, Thhalv10002338m.g, Thhalv10002397m.g, Thhalv10002456m.g, Thhalv10002483m.g, Thhalv10002518m.g, Thhalv10002570m.g, Thhalv10002594m.g, Thhalv10002599m.g, Thhalv10002665m.g, Thhalv10002819m.g, Thhalv10002892m.g, Thhalv10002972m.g,
Thhalv10002983m.g, Thhalv10002988m.g, Thhalv10003028m.g, Thhalv10003041m.g, Thhalv10003065m.g, Thhalv10003071m.g, Thhalv10003173m.g, Thhalv10003186m.g, Thhalv10003309m.g, Thhalv10003340m.g, Thhalv10003353m.g, Thhalv10003354m.g, Thhalv10003357m.g, Thhalv10003374m.g, Thhalv10003390m.g, Thhalv10003428m.g, Thhalv10003576m.g, Thhalv10003578m.g, Thhalv10003584m.g, Thhalv10003609m.g, Thhalv10003642m.g, Thhalv10003653m.g, Thhalv10003672m.g, Thhalv10003701m.g, Thhalv10003728m.g,
Thhalv10003732m.g, Thhalv10003762m.g, Thhalv10003773m.g, Thhalv10003860m.g, Thhalv10003911m.g, Thhalv10003959m.g, Thhalv10003979m.g, Thhalv10004016m.g, Thhalv10004033m.g, Thhalv10004075m.g, Thhalv10004093m.g, Thhalv10004118m.g, Thhalv10004213m.g, Thhalv10004242m.g, Thhalv10004346m.g, Thhalv10004359m.g, Thhalv10004366m.g, Thhalv10004421m.g, Thhalv10004442m.g, Thhalv10004447m.g, Thhalv10004539m.g, Thhalv10004564m.g, Thhalv10004611m.g, Thhalv10004622m.g, Thhalv10004674m.g,
Thhalv10004729m.g, Thhalv10004733m.g, Thhalv10004759m.g, Thhalv10004765m.g, Thhalv10004855m.g, Thhalv10004857m.g, Thhalv10004874m.g, Thhalv10004896m.g, Thhalv10004902m.g, Thhalv10004922m.g, Thhalv10004961m.g, Thhalv10004998m.g, Thhalv10005014m.g, Thhalv10005088m.g, Thhalv10005102m.g, Thhalv10005122m.g, Thhalv10005140m.g, Thhalv10005162m.g, Thhalv10005213m.g, Thhalv10005252m.g, Thhalv10005338m.g, Thhalv10005396m.g, Thhalv10005403m.g, Thhalv10005421m.g, Thhalv10005436m.g,
Thhalv10005448m.g, Thhalv10005453m.g, Thhalv10005592m.g, Thhalv10005610m.g, Thhalv10005625m.g, Thhalv10005651m.g, Thhalv10005724m.g, Thhalv10005729m.g, Thhalv10005740m.g, Thhalv10005754m.g, Thhalv10005771m.g, Thhalv10005806m.g, Thhalv10005880m.g, Thhalv10005992m.g, Thhalv10006021m.g, Thhalv10006048m.g, Thhalv10006072m.g, Thhalv10006074m.g, Thhalv10006091m.g, Thhalv10006097m.g, Thhalv10006107m.g, Thhalv10006200m.g, Thhalv10006202m.g, Thhalv10006204m.g, Thhalv10006257m.g,
Thhalv10006262m.g, Thhalv10006315m.g, Thhalv10006319m.g, Thhalv10006321m.g, Thhalv10006349m.g, Thhalv10006371m.g, Thhalv10006383m.g, Thhalv10006412m.g, Thhalv10006428m.g, Thhalv10006452m.g, Thhalv10006494m.g, Thhalv10006568m.g, Thhalv10006628m.g, Thhalv10006637m.g, Thhalv10006659m.g, Thhalv10006771m.g, Thhalv10006776m.g, Thhalv10006795m.g, Thhalv10006798m.g, Thhalv10006816m.g, Thhalv10006824m.g, Thhalv10006841m.g, Thhalv10006918m.g, Thhalv10006926m.g, Thhalv10006939m.g,
Thhalv10006988m.g, Thhalv10006991m.g, Thhalv10006994m.g, Thhalv10006998m.g, Thhalv10007007m.g, Thhalv10007020m.g, Thhalv10007056m.g, Thhalv10007093m.g, Thhalv10007115m.g, Thhalv10007122m.g, Thhalv10007179m.g, Thhalv10007219m.g, Thhalv10007258m.g, Thhalv10007278m.g, Thhalv10007283m.g, Thhalv10007301m.g, Thhalv10007364m.g, Thhalv10007371m.g, Thhalv10007387m.g, Thhalv10007390m.g, Thhalv10007501m.g, Thhalv10007506m.g, Thhalv10007507m.g, Thhalv10007517m.g, Thhalv10007520m.g,
Thhalv10007645m.g, Thhalv10007670m.g, Thhalv10007716m.g, Thhalv10007736m.g, Thhalv10007777m.g, Thhalv10007848m.g, Thhalv10007888m.g, Thhalv10007905m.g, Thhalv10007910m.g, Thhalv10008090m.g, Thhalv10008099m.g, Thhalv10008108m.g, Thhalv10008130m.g, Thhalv10008144m.g, Thhalv10008153m.g, Thhalv10008184m.g, Thhalv10008200m.g, Thhalv10008220m.g, Thhalv10008222m.g, Thhalv10008312m.g, Thhalv10008352m.g, Thhalv10008354m.g, Thhalv10008373m.g, Thhalv10008380m.g, Thhalv10008444m.g,
Thhalv10008446m.g, Thhalv10008448m.g, Thhalv10008529m.g, Thhalv10008530m.g, Thhalv10008536m.g, Thhalv10008538m.g, Thhalv10008542m.g, Thhalv10008580m.g, Thhalv10008608m.g, Thhalv10008625m.g, Thhalv10008627m.g, Thhalv10008634m.g, Thhalv10008648m.g, Thhalv10008662m.g, Thhalv10008690m.g, Thhalv10008707m.g, Thhalv10008719m.g, Thhalv10008740m.g, Thhalv10008755m.g, Thhalv10008759m.g, Thhalv10008763m.g, Thhalv10008777m.g, Thhalv10008810m.g, Thhalv10008846m.g, Thhalv10008857m.g,
Thhalv10008930m.g, Thhalv10008933m.g, Thhalv10008939m.g, Thhalv10008942m.g, Thhalv10008970m.g, Thhalv10008984m.g, Thhalv10009025m.g, Thhalv10009044m.g, Thhalv10009132m.g, Thhalv10009144m.g, Thhalv10009170m.g, Thhalv10009224m.g, Thhalv10009258m.g, Thhalv10009269m.g, Thhalv10009302m.g, Thhalv10009358m.g, Thhalv10009365m.g, Thhalv10009372m.g, Thhalv10009377m.g, Thhalv10009426m.g, Thhalv10009468m.g, Thhalv10009553m.g, Thhalv10009604m.g, Thhalv10009631m.g, Thhalv10009661m.g,
Thhalv10009703m.g, Thhalv10009704m.g, Thhalv10009719m.g, Thhalv10009755m.g, Thhalv10009769m.g, Thhalv10009772m.g, Thhalv10009788m.g, Thhalv10009838m.g, Thhalv10009853m.g, Thhalv10009855m.g, Thhalv10009897m.g, Thhalv10009910m.g, Thhalv10009935m.g, Thhalv10009955m.g, Thhalv10009987m.g, Thhalv10010027m.g, Thhalv10010049m.g, Thhalv10010099m.g, Thhalv10010120m.g, Thhalv10010131m.g, Thhalv10010148m.g, Thhalv10010171m.g, Thhalv10010190m.g, Thhalv10010221m.g, Thhalv10010226m.g,
Thhalv10010270m.g, Thhalv10010289m.g, Thhalv10010336m.g, Thhalv10010353m.g, Thhalv10010373m.g, Thhalv10010410m.g, Thhalv10010489m.g, Thhalv10010546m.g, Thhalv10010596m.g, Thhalv10010630m.g, Thhalv10010654m.g, Thhalv10010699m.g, Thhalv10010701m.g, Thhalv10010773m.g, Thhalv10010784m.g, Thhalv10010820m.g, Thhalv10010861m.g, Thhalv10010890m.g, Thhalv10010924m.g, Thhalv10010928m.g, Thhalv10010933m.g, Thhalv10010940m.g, Thhalv10011028m.g, Thhalv10011131m.g, Thhalv10011138m.g,
Thhalv10011161m.g, Thhalv10011169m.g, Thhalv10011192m.g, Thhalv10011221m.g, Thhalv10011229m.g, Thhalv10011238m.g, Thhalv10011254m.g, Thhalv10011267m.g, Thhalv10011312m.g, Thhalv10011323m.g, Thhalv10011333m.g, Thhalv10011366m.g, Thhalv10011404m.g, Thhalv10011405m.g, Thhalv10011413m.g, Thhalv10011432m.g, Thhalv10011483m.g, Thhalv10011495m.g, Thhalv10011531m.g, Thhalv10011532m.g, Thhalv10011544m.g, Thhalv10011552m.g, Thhalv10011562m.g, Thhalv10011579m.g, Thhalv10011617m.g,
Thhalv10011712m.g, Thhalv10011714m.g, Thhalv10011729m.g, Thhalv10011762m.g, Thhalv10011789m.g, Thhalv10011854m.g, Thhalv10011866m.g, Thhalv10011944m.g, Thhalv10011950m.g, Thhalv10012038m.g, Thhalv10012053m.g, Thhalv10012113m.g, Thhalv10012140m.g, Thhalv10012186m.g, Thhalv10012192m.g, Thhalv10012209m.g, Thhalv10012238m.g, Thhalv10012241m.g, Thhalv10012242m.g, Thhalv10012317m.g, Thhalv10012339m.g, Thhalv10012365m.g, Thhalv10012368m.g, Thhalv10012376m.g, Thhalv10012391m.g,
Thhalv10012423m.g, Thhalv10012428m.g, Thhalv10012482m.g, Thhalv10012538m.g, Thhalv10012547m.g, Thhalv10012613m.g, Thhalv10012616m.g, Thhalv10012641m.g, Thhalv10012664m.g, Thhalv10012678m.g, Thhalv10012717m.g, Thhalv10012817m.g, Thhalv10012879m.g, Thhalv10012885m.g, Thhalv10012889m.g, Thhalv10012991m.g, Thhalv10013058m.g, Thhalv10013127m.g, Thhalv10013162m.g, Thhalv10013191m.g, Thhalv10013211m.g, Thhalv10013226m.g, Thhalv10013248m.g, Thhalv10013249m.g, Thhalv10013351m.g,
Thhalv10013352m.g, Thhalv10013379m.g, Thhalv10013421m.g, Thhalv10013457m.g, Thhalv10013459m.g, Thhalv10013474m.g, Thhalv10013482m.g, Thhalv10013550m.g, Thhalv10013554m.g, Thhalv10013576m.g, Thhalv10013580m.g, Thhalv10013591m.g, Thhalv10013599m.g, Thhalv10013603m.g, Thhalv10013665m.g, Thhalv10013666m.g, Thhalv10013699m.g, Thhalv10013744m.g, Thhalv10013761m.g, Thhalv10013798m.g, Thhalv10013809m.g, Thhalv10013896m.g, Thhalv10014036m.g, Thhalv10014084m.g, Thhalv10014094m.g,
Thhalv10014173m.g, Thhalv10014191m.g, Thhalv10014195m.g, Thhalv10014201m.g, Thhalv10014217m.g, Thhalv10014256m.g, Thhalv10014289m.g, Thhalv10014295m.g, Thhalv10014402m.g, Thhalv10014503m.g, Thhalv10014530m.g, Thhalv10014560m.g, Thhalv10014588m.g, Thhalv10014596m.g, Thhalv10014627m.g, Thhalv10014640m.g, Thhalv10014646m.g, Thhalv10014678m.g, Thhalv10014743m.g, Thhalv10014759m.g, Thhalv10014771m.g, Thhalv10014778m.g, Thhalv10014843m.g, Thhalv10014876m.g, Thhalv10014897m.g,
Thhalv10014898m.g, Thhalv10014959m.g, Thhalv10014972m.g, Thhalv10015110m.g, Thhalv10015125m.g, Thhalv10015230m.g, Thhalv10015280m.g, Thhalv10015286m.g, Thhalv10015290m.g, Thhalv10015333m.g, Thhalv10015336m.g, Thhalv10015353m.g, Thhalv10015359m.g, Thhalv10015367m.g, Thhalv10015460m.g, Thhalv10015472m.g, Thhalv10015497m.g, Thhalv10015533m.g, Thhalv10015536m.g, Thhalv10015586m.g, Thhalv10015588m.g, Thhalv10015600m.g, Thhalv10015632m.g, Thhalv10015638m.g, Thhalv10015674m.g,
Thhalv10015696m.g, Thhalv10015699m.g, Thhalv10015813m.g, Thhalv10015826m.g, Thhalv10015838m.g, Thhalv10015849m.g, Thhalv10015850m.g, Thhalv10015882m.g, Thhalv10015922m.g, Thhalv10015965m.g, Thhalv10016011m.g, Thhalv10016036m.g, Thhalv10016052m.g, Thhalv10016060m.g, Thhalv10016095m.g, Thhalv10016126m.g, Thhalv10016144m.g, Thhalv10016186m.g, Thhalv10016218m.g, Thhalv10016276m.g, Thhalv10016285m.g, Thhalv10016307m.g, Thhalv10016308m.g, Thhalv10016332m.g, Thhalv10016399m.g,
Thhalv10016479m.g, Thhalv10016506m.g, Thhalv10016546m.g, Thhalv10016729m.g, Thhalv10016735m.g, Thhalv10016884m.g, Thhalv10016917m.g, Thhalv10016945m.g, Thhalv10016950m.g, Thhalv10016964m.g, Thhalv10016968m.g, Thhalv10017020m.g, Thhalv10017055m.g, Thhalv10017065m.g, Thhalv10017131m.g, Thhalv10017136m.g, Thhalv10017203m.g, Thhalv10017249m.g, Thhalv10017272m.g, Thhalv10017277m.g, Thhalv10017309m.g, Thhalv10017320m.g, Thhalv10017330m.g, Thhalv10017356m.g, Thhalv10017372m.g,
Thhalv10017381m.g, Thhalv10017429m.g, Thhalv10017521m.g, Thhalv10017534m.g, Thhalv10017536m.g, Thhalv10017545m.g, Thhalv10017562m.g, Thhalv10017579m.g, Thhalv10017591m.g, Thhalv10017596m.g, Thhalv10017624m.g, Thhalv10017677m.g, Thhalv10017683m.g, Thhalv10017684m.g, Thhalv10017685m.g, Thhalv10017705m.g, Thhalv10017737m.g, Thhalv10017763m.g, Thhalv10017764m.g, Thhalv10017778m.g, Thhalv10017789m.g, Thhalv10017801m.g, Thhalv10017824m.g, Thhalv10017897m.g, Thhalv10017916m.g,
Thhalv10017925m.g, Thhalv10017939m.g, Thhalv10017960m.g, Thhalv10017968m.g, Thhalv10018022m.g, Thhalv10018033m.g, Thhalv10018054m.g, Thhalv10018057m.g, Thhalv10018093m.g, Thhalv10018107m.g, Thhalv10018127m.g, Thhalv10018192m.g, Thhalv10018216m.g, Thhalv10018235m.g, Thhalv10018266m.g, Thhalv10018267m.g, Thhalv10018325m.g, Thhalv10018430m.g, Thhalv10018462m.g, Thhalv10018568m.g, Thhalv10018583m.g, Thhalv10018644m.g, Thhalv10018646m.g, Thhalv10018664m.g, Thhalv10018728m.g,
Thhalv10018745m.g, Thhalv10018770m.g, Thhalv10018780m.g, Thhalv10018785m.g, Thhalv10018794m.g, Thhalv10018796m.g, Thhalv10018801m.g, Thhalv10018942m.g, Thhalv10018992m.g, Thhalv10019027m.g, Thhalv10019089m.g, Thhalv10019139m.g, Thhalv10019186m.g, Thhalv10019227m.g, Thhalv10019347m.g, Thhalv10019411m.g, Thhalv10019434m.g, Thhalv10019437m.g, Thhalv10019461m.g, Thhalv10019462m.g, Thhalv10019468m.g, Thhalv10019473m.g, Thhalv10019520m.g, Thhalv10019538m.g, Thhalv10019575m.g,
Thhalv10019582m.g, Thhalv10019591m.g, Thhalv10019628m.g, Thhalv10019718m.g, Thhalv10019744m.g, Thhalv10019779m.g, Thhalv10019822m.g, Thhalv10019838m.g, Thhalv10019861m.g, Thhalv10019864m.g, Thhalv10019869m.g, Thhalv10019905m.g, Thhalv10019930m.g, Thhalv10020019m.g, Thhalv10020029m.g, Thhalv10020048m.g, Thhalv10020176m.g, Thhalv10020201m.g, Thhalv10020312m.g, Thhalv10020325m.g, Thhalv10020366m.g, Thhalv10020385m.g, Thhalv10020419m.g, Thhalv10020503m.g, Thhalv10020548m.g,
Thhalv10020595m.g, Thhalv10020637m.g, Thhalv10020695m.g, Thhalv10020725m.g, Thhalv10020793m.g, Thhalv10020815m.g, Thhalv10020820m.g, Thhalv10020826m.g, Thhalv10020831m.g, Thhalv10020846m.g, Thhalv10020897m.g, Thhalv10020932m.g, Thhalv10021039m.g, Thhalv10021053m.g, Thhalv10021062m.g, Thhalv10021082m.g, Thhalv10021117m.g, Thhalv10021141m.g, Thhalv10021213m.g, Thhalv10021266m.g, Thhalv10021289m.g, Thhalv10021299m.g, Thhalv10021300m.g, Thhalv10021318m.g, Thhalv10021412m.g,
Thhalv10021434m.g, Thhalv10021555m.g, Thhalv10021565m.g, Thhalv10021619m.g, Thhalv10021661m.g, Thhalv10021679m.g, Thhalv10021690m.g, Thhalv10021788m.g, Thhalv10021838m.g, Thhalv10021842m.g, Thhalv10021844m.g, Thhalv10021852m.g, Thhalv10021870m.g, Thhalv10021884m.g, Thhalv10021898m.g, Thhalv10021938m.g, Thhalv10021957m.g, Thhalv10021963m.g, Thhalv10021970m.g, Thhalv10021975m.g, Thhalv10022023m.g, Thhalv10022057m.g, Thhalv10022117m.g, Thhalv10022126m.g, Thhalv10022155m.g,
Thhalv10022158m.g, Thhalv10022183m.g, Thhalv10022208m.g, Thhalv10022231m.g, Thhalv10022263m.g, Thhalv10022269m.g, Thhalv10022312m.g, Thhalv10022314m.g, Thhalv10022332m.g, Thhalv10022340m.g, Thhalv10022360m.g, Thhalv10022396m.g, Thhalv10022428m.g, Thhalv10022455m.g, Thhalv10022457m.g, Thhalv10022510m.g, Thhalv10022536m.g, Thhalv10022559m.g, Thhalv10022583m.g, Thhalv10022591m.g, Thhalv10022606m.g, Thhalv10022663m.g, Thhalv10022718m.g, Thhalv10022737m.g, Thhalv10022773m.g,
Thhalv10022792m.g, Thhalv10022812m.g, Thhalv10022826m.g, Thhalv10022827m.g, Thhalv10022834m.g, Thhalv10022862m.g, Thhalv10022886m.g, Thhalv10022901m.g, Thhalv10022979m.g, Thhalv10022980m.g, Thhalv10023139m.g, Thhalv10023149m.g, Thhalv10023159m.g, Thhalv10023193m.g, Thhalv10023225m.g, Thhalv10023229m.g, Thhalv10023243m.g, Thhalv10023249m.g, Thhalv10023265m.g, Thhalv10023268m.g, Thhalv10023296m.g, Thhalv10023394m.g, Thhalv10023401m.g, Thhalv10023448m.g, Thhalv10023470m.g,
Thhalv10023482m.g, Thhalv10023497m.g, Thhalv10023506m.g, Thhalv10023529m.g, Thhalv10023590m.g, Thhalv10023654m.g, Thhalv10023673m.g, Thhalv10023701m.g, Thhalv10023830m.g, Thhalv10023900m.g, Thhalv10023908m.g, Thhalv10023918m.g, Thhalv10023942m.g, Thhalv10023944m.g, Thhalv10023949m.g, Thhalv10023961m.g, Thhalv10023974m.g, Thhalv10023982m.g, Thhalv10024063m.g, Thhalv10024117m.g, Thhalv10024215m.g, Thhalv10024245m.g, Thhalv10024278m.g, Thhalv10024300m.g, Thhalv10024312m.g,
Thhalv10024329m.g, Thhalv10024337m.g, Thhalv10024348m.g, Thhalv10024354m.g, Thhalv10024371m.g, Thhalv10024386m.g, Thhalv10024413m.g, Thhalv10024441m.g, Thhalv10024475m.g, Thhalv10024523m.g, Thhalv10024564m.g, Thhalv10024597m.g, Thhalv10024609m.g, Thhalv10024640m.g, Thhalv10024673m.g, Thhalv10024713m.g, Thhalv10024763m.g, Thhalv10024843m.g, Thhalv10024869m.g, Thhalv10024898m.g, Thhalv10024903m.g, Thhalv10024936m.g, Thhalv10024983m.g, Thhalv10025024m.g, Thhalv10025029m.g,
Thhalv10025057m.g, Thhalv10025060m.g, Thhalv10025066m.g, Thhalv10025073m.g, Thhalv10025101m.g, Thhalv10025131m.g, Thhalv10025208m.g, Thhalv10025247m.g, Thhalv10025263m.g, Thhalv10025275m.g, Thhalv10025322m.g, Thhalv10025393m.g, Thhalv10025420m.g, Thhalv10025437m.g, Thhalv10025473m.g, Thhalv10025484m.g, Thhalv10025514m.g, Thhalv10025550m.g, Thhalv10025576m.g, Thhalv10025580m.g, Thhalv10025597m.g, Thhalv10025645m.g, Thhalv10025665m.g, Thhalv10025677m.g, Thhalv10025678m.g,
Thhalv10025736m.g, Thhalv10025755m.g, Thhalv10025792m.g, Thhalv10025849m.g, Thhalv10025858m.g, Thhalv10025914m.g, Thhalv10025940m.g, Thhalv10025954m.g, Thhalv10026055m.g, Thhalv10026059m.g, Thhalv10026093m.g, Thhalv10026112m.g, Thhalv10026144m.g, Thhalv10026170m.g, Thhalv10026193m.g, Thhalv10026225m.g, Thhalv10026261m.g, Thhalv10026263m.g, Thhalv10026310m.g, Thhalv10026325m.g, Thhalv10026361m.g, Thhalv10026386m.g, Thhalv10026429m.g, Thhalv10026445m.g, Thhalv10026499m.g,
Thhalv10026503m.g, Thhalv10026527m.g, Thhalv10026563m.g, Thhalv10026570m.g, Thhalv10026572m.g, Thhalv10026602m.g, Thhalv10026609m.g, Thhalv10026651m.g, Thhalv10026672m.g, Thhalv10026760m.g, Thhalv10026762m.g, Thhalv10026811m.g, Thhalv10026834m.g, Thhalv10026874m.g, Thhalv10026889m.g, Thhalv10026920m.g, Thhalv10026952m.g, Thhalv10026990m.g, Thhalv10027034m.g, Thhalv10027058m.g, Thhalv10027123m.g, Thhalv10027248m.g, Thhalv10027265m.g, Thhalv10027297m.g, Thhalv10027398m.g,
Thhalv10027409m.g, Thhalv10027496m.g, Thhalv10027497m.g, Thhalv10027520m.g, Thhalv10027525m.g, Thhalv10027546m.g, Thhalv10027572m.g, Thhalv10027573m.g, Thhalv10027581m.g, Thhalv10027611m.g, Thhalv10027640m.g, Thhalv10027645m.g, Thhalv10027677m.g, Thhalv10027683m.g, Thhalv10027730m.g, Thhalv10027752m.g, Thhalv10027753m.g, Thhalv10027772m.g, Thhalv10027786m.g, Thhalv10027814m.g, Thhalv10027875m.g, Thhalv10028024m.g, Thhalv10028031m.g, Thhalv10028104m.g, Thhalv10028177m.g,
Thhalv10028184m.g, Thhalv10028206m.g, Thhalv10028219m.g, Thhalv10028253m.g, Thhalv10028278m.g, Thhalv10028324m.g, Thhalv10028329m.g, Thhalv10028338m.g, Thhalv10028347m.g, Thhalv10028391m.g, Thhalv10028412m.g, Thhalv10028563m.g, Thhalv10028570m.g, Thhalv10028603m.g, Thhalv10028655m.g, Thhalv10028668m.g, Thhalv10028689m.g, Thhalv10028707m.g, Thhalv10028711m.g, Thhalv10028720m.g, Thhalv10028747m.g, Thhalv10028756m.g, Thhalv10028760m.g, Thhalv10028771m.g, Thhalv10028856m.g,
Thhalv10028911m.g, Thhalv10028952m.g, Thhalv10028977m.g, Thhalv10028980m.g, Thhalv10028984m.g, Thhalv10028988m.g, Thhalv10029018m.g, Thhalv10029020m.g, Thhalv10029027m.g, Thhalv10029064m.g, Thhalv10029107m.g, Thhalv10029199m.g, Thhalv10029202m.g, Thhalv10029211m.g, Thhalv10029224m.g, Thhalv10029230m.g, Thhalv10029236m.g, Thhalv10029253m.g, Thhalv10029259m.g, Thhalv10029266m.g, Thhalv10029275m.g, Thhalv10029406m.g, Thhalv10029428m.g, Thhalv10029460m.g, Thhalv10029472m.g

Regulon: Thhalv10023174m.g targets
